Pathway: Phenylalanine, tyrosine and tryptophan biosynthesis - Psychromonas ingrahamii
KEGG pathway pin00400
Organism: Psychromonas ingrahamii (Prokaryotes > Bacteria > other Gammaproteobacteria > Psychromonas)
Derived from the reference map by orthology, which does not show that the pathway is active here.
Class: Metabolism > Amino acid metabolism

Shikimate pathway, phosphoenolpyruvate + erythrose-4P => chorismate (module M00022, complete in this genome)
1. Phosphoenolpyruvate + D-Erythrose 4-phosphate => 2-Dehydro-3-deoxy-D-arabino-heptonate 7-phosphate. Phosphoenolpyruvate + D-Erythrose 4-phosphate + H2O <=> 2-Dehydro-3-deoxy-D-arabino-heptonate 7-phosphate + Orthophosphate (R01826, EC 2.5.1.54). Catalysed by 3-deoxy-7-phosphoheptulonate synthase: Ping_0286, Ping_1478, Ping_1726.
2. 2-Dehydro-3-deoxy-D-arabino-heptonate 7-phosphate => 3-Dehydroquinate. 2-Dehydro-3-deoxy-D-arabino-heptonate 7-phosphate <=> 3-Dehydroquinate + Orthophosphate (R03083, EC 4.2.3.4). Catalysed by 3-dehydroquinate synthase: Ping_0164.
3. 3-Dehydroquinate <=> 3-Dehydroshikimate. 3-Dehydroquinate <=> 3-Dehydroshikimate + H2O (R03084, EC 4.2.1.10). Catalysed by 3-dehydroquinate dehydratase II: Ping_3121.
4. 3-Dehydroshikimate <=> Shikimate. Shikimate + NADP+ <=> 3-Dehydroshikimate + NADPH + H+ (R02413, EC 1.1.1.25). Catalysed by shikimate dehydrogenase: Ping_0071, Ping_3002.
5. Shikimate => Shikimate 3-phosphate. ATP + Shikimate <=> ADP + Shikimate 3-phosphate (R02412, EC 2.7.1.71). Catalysed by shikimate kinase: Ping_0163.
6. Shikimate 3-phosphate <=> 5-O-(1-Carboxyvinyl)-3-phosphoshikimate. Phosphoenolpyruvate + Shikimate 3-phosphate <=> Orthophosphate + 5-O-(1-Carboxyvinyl)-3-phosphoshikimate (R03460, EC 2.5.1.19). Catalysed by 3-phosphoshikimate 1-carboxyvinyltransferase: Ping_1117.
7. 5-O-(1-Carboxyvinyl)-3-phosphoshikimate => Chorismate. 5-O-(1-Carboxyvinyl)-3-phosphoshikimate <=> Chorismate + Orthophosphate (R01714, EC 4.2.3.5). Catalysed by chorismate synthase: Ping_1018.

Tryptophan biosynthesis, chorismate => tryptophan (module M00023, complete in this genome)
1. Chorismate => Anthranilate. Chorismate + Ammonia <=> Anthranilate + Pyruvate + H2O (R00985, EC 4.1.3.27). Catalysed by anthranilate synthase component I: Ping_1060; anthranilate synthase component II: Ping_1059. Alternatively: Chorismate + L-Glutamine <=> Anthranilate + Pyruvate + L-Glutamate (R00986, EC 4.1.3.27). Catalysed by anthranilate synthase component I: Ping_1060; anthranilate synthase component II: Ping_1059.
2. Anthranilate <=> N-(5-Phospho-D-ribosyl)anthranilate. N-(5-Phospho-D-ribosyl)anthranilate + Diphosphate <=> Anthranilate + 5-Phospho-alpha-D-ribose 1-diphosphate (R01073, EC 2.4.2.18). Catalysed by anthranilate phosphoribosyltransferase: Ping_1058.
3. N-(5-Phospho-D-ribosyl)anthranilate <=> 1-(2-Carboxyphenylamino)-1-deoxy-D-ribulose 5-phosphate (R03509, EC 5.3.1.24). Catalysed by indole-3-glycerol phosphate synthase / phosphoribosylanthranilate isomerase: Ping_1057.
4. 1-(2-Carboxyphenylamino)-1-deoxy-D-ribulose 5-phosphate <=> Indoleglycerol phosphate. 1-(2-Carboxyphenylamino)-1-deoxy-D-ribulose 5-phosphate <=> Indoleglycerol phosphate + CO2 + H2O (R03508, EC 4.1.1.48). Catalysed by indole-3-glycerol phosphate synthase / phosphoribosylanthranilate isomerase: Ping_1057.
5. Indoleglycerol phosphate <=> L-Tryptophan. L-Serine + Indoleglycerol phosphate <=> L-Tryptophan + D-Glyceraldehyde 3-phosphate + H2O (R02722, EC 4.2.1.20). Catalysed by tryptophan synthase alpha chain: Ping_1055; tryptophan synthase beta chain: Ping_1056.

Phenylalanine biosynthesis, chorismate => phenylpyruvate => phenylalanine (module M00024, complete in this genome)
1. Chorismate <=> Prephenate (R01715, EC 5.4.99.5). Catalysed by chorismate mutase / prephenate dehydrogenase: Ping_0287.
2. Prephenate => Phenylpyruvate. Prephenate <=> Phenylpyruvate + H2O + CO2 (R01373, EC 4.2.1.51). Catalysed by prephenate dehydratase: Ping_0627.
3. Phenylpyruvate <=> L-Phenylalanine. L-Phenylalanine + 2-Oxoglutarate <=> Phenylpyruvate + L-Glutamate (R00694, EC 2.6.1.57, 2.6.1.9). Catalysed by histidinol-phosphate aminotransferase: Ping_1116, Ping_1655; aromatic-amino-acid transaminase: Ping_1976.

Tyrosine biosynthesis, chorismate => HPP => tyrosine (module M00025, complete in this genome)
1. Chorismate <=> Prephenate. Reaction R01715 (Ping_0287), as in step 1 of module M00024.
2. Prephenate <=> 3-(4-Hydroxyphenyl)pyruvate. Prephenate + NAD+ <=> 3-(4-Hydroxyphenyl)pyruvate + CO2 + NADH + H+ (R01728, EC 1.3.1.12). Catalysed by chorismate mutase / prephenate dehydrogenase: Ping_0287.
3. 3-(4-Hydroxyphenyl)pyruvate <=> L-Tyrosine. L-Tyrosine + 2-Oxoglutarate <=> 3-(4-Hydroxyphenyl)pyruvate + L-Glutamate (R00734, EC 2.6.1.57, 2.6.1.9). Catalysed by histidinol-phosphate aminotransferase: Ping_1116, Ping_1655; aromatic-amino-acid transaminase: Ping_1976.

Further reactions
Prephenate => L-Arogenate. Oxaloacetate + L-Arogenate <=> L-Aspartate + Prephenate (R01731, EC 2.6.1.57). Catalysed by aromatic-amino-acid transaminase: Ping_1976.
L-Arogenate => L-Phenylalanine. L-Arogenate <=> L-Phenylalanine + H2O + CO2 (R00691, EC 4.2.1.51). Catalysed by prephenate dehydratase: Ping_0627.
Indoleglycerol phosphate <=> Indole. Indoleglycerol phosphate <=> Indole + D-Glyceraldehyde 3-phosphate (R02340, EC 4.2.1.20). Catalysed by tryptophan synthase alpha chain: Ping_1055; tryptophan synthase beta chain: Ping_1056.
Indole => L-Tryptophan. L-Serine + Indole <=> L-Tryptophan + H2O (R00674, EC 4.2.1.20). Catalysed by tryptophan synthase alpha chain: Ping_1055; tryptophan synthase beta chain: Ping_1056.

Modules complete in this genome
Shikimate pathway, phosphoenolpyruvate + erythrose-4P => chorismate (M00022)
Tryptophan biosynthesis, chorismate => tryptophan (M00023)
Phenylalanine biosynthesis, chorismate => phenylpyruvate => phenylalanine (M00024)
Tyrosine biosynthesis, chorismate => HPP => tyrosine (M00025)
